One subsystem of EMBL GEMs Geodermatophilus amargosae DSM 46136, a genome-scale metabolic model of Geodermatophilus amargosae DSM 46136: 7 reactions and 8 genes.
The model file names no subsystems; reactions are grouped by the subsystem or pathway that their identifiers have in BiGG, VMH, KEGG or MetaCyc, so a group may be only a fragment of its pathway.

1. Malate synthase, EC 2.3.3.9
   Acetyl-CoA + Glyoxylate + H2O → CoA + H+ + L-Malate  (cytosol)
   Genes: WP_093581980.1

2. Malic enzyme (NAD), EC 1.1.1.39
   L-Malate + NAD+ → CO2 + NADH + Pyruvate  (cytosol)
   Genes: WP_093577939.1

3. Malic enzyme (NADP), EC 1.1.1.40
   L-Malate + NADP+ → CO2 + NADPH + Pyruvate  (cytosol)
   Genes: WP_093577829.1 or WP_093577939.1

4. Inorganic diphosphatase, EC 3.6.1.1
   H2O + Diphosphate → H+ + 2 Phosphate  (cytosol)
   Genes: WP_093577771.1 or WP_093579678.1 or WP_093579756.1

5. Inorganic triphosphatase, EC 3.6.1.25
   H2O + Inorganic triphosphate → H+ + Phosphate + Diphosphate  (cytosol)
   Genes: WP_093579756.1

6. Phosphoenolpyruvate carboxylase, EC 4.1.1.31
   CO2 + H2O + Phosphoenolpyruvate → H+ + Oxaloacetate + Phosphate  (cytosol)
   Genes: WP_093584303.1

7. Phosphoenolpyruvate carboxykinase, EC 4.1.1.49
   ATP + Oxaloacetate → ADP + CO2 + Phosphoenolpyruvate  (cytosol)
   Genes: WP_093579221.1

Genes: WP_093581980.1, WP_093577939.1, WP_093577829.1, WP_093577771.1, WP_093579678.1, WP_093579756.1, WP_093584303.1, WP_093579221.1

Subsystem: Anaplerotic Reactions